Organism: Macaca mulatta

Ligands in cell-cell communication lists:
1. IL21: listed by ConnectomeDB2025; inferred from the human pair; PMID 11418623

Receptor: IL21R